Glycerolipid metabolism in Tetrasphaera australiensis Ben110
Subsystem of EMBL GEMs Tetrasphaera australiensis Ben110, a genome-scale metabolic model of Tetrasphaera australiensis Ben110. It holds 3 reactions and 4 genes.
The model file names no subsystems; reactions are grouped by the subsystem or pathway that their identifiers have in BiGG, VMH, KEGG or MetaCyc, so a group may be only a fragment of its pathway.

1. Alcohol dehydrogenase  glycerol  NADP, EC 1.1.1.72
   D-Glyceraldehyde + H+ + Nicotinamide adenine dinucleotide phosphate - reduced → Glycerol + Nicotinamide adenine dinucleotide phosphate  (cytosol)
   Genes: WP_048693743.1 or WP_048700343.1

2. Dihydroxyacetone kinase, EC 2.7.1.29
   ATP + Dihydroxyacetone → ADP + Dihydroxyacetone phosphate + H+  (cytosol)
   Genes: WP_083433859.1

3. D-Glyceraldehyde dehydrogenase, EC 1.2.1.3
   D-Glyceraldehyde + H2O + Nicotinamide adenine dinucleotide → (R)-Glycerate + 2 H+ + Nicotinamide adenine dinucleotide - reduced  (cytosol)
   Genes: WP_048696066.1